Folate biosynthesis - Phycisphaera mikurensis
KEGG pathway phm00790
Organism: Phycisphaera mikurensis (Prokaryotes > Bacteria > Planctomycetota > Phycisphaera)
Projected from a reference pathway through KEGG orthologs, so not all of it need apply to this organism.
Class: Metabolism > Metabolism of cofactors and vitamins

[PreQ1 biosynthesis, GTP => 7-Aminomethyl-7-deazaguanine (module M00988, complete in this genome)]
(1) GTP => Formamidopyrimidine nucleoside triphosphate. GTP + H2O <=> Formamidopyrimidine nucleoside triphosphate (R00428, EC 3.5.4.16). Catalysed by GTP cyclohydrolase IB: folE2 (PSMK_25630).
(2) Formamidopyrimidine nucleoside triphosphate => 2,5-Diaminopyrimidine nucleoside triphosphate. Formamidopyrimidine nucleoside triphosphate + H2O <=> 2,5-Diaminopyrimidine nucleoside triphosphate + Formate (R05046, EC 3.5.4.16). Catalysed by GTP cyclohydrolase IB: folE2.
(3) 2,5-Diaminopyrimidine nucleoside triphosphate <=> 2,5-Diamino-6-(5'-triphosphoryl-3',4'-trihydroxy-2'-oxopentyl)-amino-4-oxopyrimidine (R05048, EC 3.5.4.16). Catalysed by GTP cyclohydrolase IB: folE2.
(4) 2,5-Diamino-6-(5'-triphosphoryl-3',4'-trihydroxy-2'-oxopentyl)-amino-4-oxopyrimidine => 7,8-Dihydroneopterin 3'-triphosphate. 7,8-Dihydroneopterin 3'-triphosphate + H2O <=> 2,5-Diamino-6-(5'-triphosphoryl-3',4'-trihydroxy-2'-oxopentyl)-amino-4-oxopyrimidine (R04639, EC 3.5.4.16). Catalysed by GTP cyclohydrolase IB: folE2.
(5) 7,8-Dihydroneopterin 3'-triphosphate => 6-Carboxy-5,6,7,8-tetrahydropterin. 7,8-Dihydroneopterin 3'-triphosphate + H2O <=> 6-Carboxy-5,6,7,8-tetrahydropterin + Acetaldehyde + Triphosphate (R09959, EC 4.1.2.50). Catalysed by 6-pyruvoyltetrahydropterin/6-carboxytetrahydropterin synthase: PSMK_01030, PSMK_15460, PSMK_29240.
(6) 6-Carboxy-5,6,7,8-tetrahydropterin => 7-Carboxy-7-carbaguanine. 6-Carboxy-5,6,7,8-tetrahydropterin <=> 7-Carboxy-7-carbaguanine + Ammonia (R10002, EC 4.3.99.3). Catalysed by 7-carboxy-7-deazaguanine synthase: PSMK_05050.
(7) 7-Carboxy-7-carbaguanine => 7-Cyano-7-carbaguanine. 2 ATP + Ammonia + 7-Carboxy-7-carbaguanine <=> 2 AMP + 2 Diphosphate + 7-Cyano-7-carbaguanine (R09978, EC 6.3.4.20). Catalysed by 7-cyano-7-deazaguanine synthase: queC (PSMK_11710).
(8) 7-Cyano-7-carbaguanine => 7-Aminomethyl-7-carbaguanine. 7-Aminomethyl-7-carbaguanine + 2 NADP+ <=> 7-Cyano-7-carbaguanine + 2 NADPH + 2 H+ (R07605, EC 1.7.1.13). Catalysed by 7-cyano-7-deazaguanine reductase: queF (PSMK_11720).

[Tetrahydrofolate biosynthesis, GTP => THF (module M00126, partly present)]
(1) GTP => Formamidopyrimidine nucleoside triphosphate. Reaction R00428 (folE2), as in step 1 of module M00988.
(2) Formamidopyrimidine nucleoside triphosphate => 2,5-Diaminopyrimidine nucleoside triphosphate. Reaction R05046 (folE2), as in step 2 of module M00988.
(3) 2,5-Diaminopyrimidine nucleoside triphosphate => 2,5-Diamino-6-(5'-triphosphoryl-3',4'-trihydroxy-2'-oxopentyl)-amino-4-oxopyrimidine. Reaction R05048 (folE2), as in step 3 of module M00988.
(4) 2,5-Diamino-6-(5'-triphosphoryl-3',4'-trihydroxy-2'-oxopentyl)-amino-4-oxopyrimidine => 7,8-Dihydroneopterin 3'-triphosphate. Reaction R04639 (folE2), as in step 4 of module M00988.
(5) 7,8-Dihydroneopterin 3'-triphosphate => Dihydroneopterin phosphate. Reaction R04638. No gene is listed for this step.
(6) Dihydroneopterin phosphate => 7,8-Dihydroneopterin. Reaction R04621. No gene is listed for this step.
* Alternative to steps 5-6: 7,8-Dihydroneopterin 3'-triphosphate => 7,8-Dihydroneopterin. 7,8-Dihydroneopterin 3'-triphosphate + 3 H2O <=> 7,8-Dihydroneopterin + 3 Orthophosphate (R04620, EC 3.1.3.1). Catalysed by alkaline phosphatase: PSMK_24910.
(7) 7,8-Dihydroneopterin => 6-(Hydroxymethyl)-7,8-dihydropterin. Reaction R03504. No gene is listed for this step.
(8) 6-(Hydroxymethyl)-7,8-dihydropterin => 6-Hydroxymethyl-7,8-dihydropterin diphosphate. ATP + 6-(Hydroxymethyl)-7,8-dihydropterin <=> AMP + 6-Hydroxymethyl-7,8-dihydropterin diphosphate (R03503, EC 2.7.6.3). Catalysed by 2-amino-4-hydroxy-6-hydroxymethyldihydropteridine diphosphokinase: folK (PSMK_13480).
(9) From the product of step 7: 6-(Hydroxymethyl)-7,8-dihydropterin => Dihydropteroate. 6-(Hydroxymethyl)-7,8-dihydropterin + 4-Aminobenzoate <=> Dihydropteroate + H2O (R03066, EC 2.5.1.15). Catalysed by dihydropteroate synthase: folP (PSMK_03290).
(10) From the product of step 8: 6-Hydroxymethyl-7,8-dihydropterin diphosphate => Dihydropteroate. 6-Hydroxymethyl-7,8-dihydropterin diphosphate + 4-Aminobenzoate <=> Diphosphate + Dihydropteroate (R03067, EC 2.5.1.15). Catalysed by dihydropteroate synthase: folP.
(11) Dihydropteroate => Dihydrofolate. ATP + Dihydropteroate + L-Glutamate <=> ADP + Orthophosphate + Dihydrofolate (R02237, EC 6.3.2.12, 6.3.2.17). Catalysed by dihydrofolate synthase / folylpolyglutamate synthase: folC (PSMK_11030).
(12) Dihydrofolate <=> Tetrahydrofolate. Tetrahydrofolate + NAD+ <=> Dihydrofolate + NADH + H+ (R00936, EC 1.5.1.3). Catalysed by dihydrofolate reductase: folA (PSMK_14210). Alternatively: Tetrahydrofolate + NADP+ <=> Dihydrofolate + NADPH + H+ (R00939, EC 1.5.1.3). Catalysed by dihydrofolate reductase: folA.

[Molybdenum cofactor biosynthesis, GTP => molybdenum cofactor (module M00880, partly present)]
(1) GTP => (8S)-3',8-Cyclo-7,8-dihydroguanosine 5'-triphosphate. GTP + S-Adenosyl-L-methionine + Reduced acceptor <=> (8S)-3',8-Cyclo-7,8-dihydroguanosine 5'-triphosphate + 5'-Deoxyadenosine + L-Methionine + Acceptor (R09394, EC 4.1.99.22). Catalysed by GTP 3',8-cyclase: moaA (PSMK_14810).
(2) (8S)-3',8-Cyclo-7,8-dihydroguanosine 5'-triphosphate => Precursor Z. (8S)-3',8-Cyclo-7,8-dihydroguanosine 5'-triphosphate + H2O <=> Precursor Z + Diphosphate (R11372, EC 4.6.1.17). Catalysed by cyclic pyranopterin monophosphate synthase: moaCB (PSMK_20310).
(3) Precursor Z => Molybdopterin. Precursor Z + 2 Thiocarboxy-[sulfur-carrier protein] <=> Molybdopterin + 2 Sulfur-carrier protein (R09395, EC 2.8.1.12). Catalysed by molybdopterin synthase catalytic subunit: moaE (PSMK_14830).
(4) Molybdopterin => Adenylated molybdopterin. Reaction R09726. No gene is listed for this step.
(5) Adenylated molybdopterin => Molybdoenzyme molybdenum cofactor. Adenylated molybdopterin + Molybdate <=> Molybdoenzyme molybdenum cofactor + AMP + H2O (R09735, EC 2.10.1.1). Catalysed by molybdopterin molybdotransferase: moeA (PSMK_14840).

[Further reactions]
* GTP => 2,5-Diamino-6-(5-phospho-D-ribosylamino)pyrimidin-4(3H)-one. GTP + 4 H2O <=> Formate + 2,5-Diamino-6-(5-phospho-D-ribosylamino)pyrimidin-4(3H)-one + 2 Orthophosphate (R00425, EC 3.5.4.25). Catalysed by 3,4-dihydroxy 2-butanone 4-phosphate synthase / GTP cyclohydrolase II: ribB_ribA (PSMK_00420).
* 7,8-Dihydroneopterin 3'-triphosphate => 6-Pyruvoyltetrahydropterin. 7,8-Dihydroneopterin 3'-triphosphate <=> 6-Pyruvoyltetrahydropterin + Triphosphate (R04286, EC 4.2.3.12). Catalysed by 6-pyruvoyltetrahydropterin/6-carboxytetrahydropterin synthase: PSMK_01030, PSMK_15460, PSMK_29240.
* Dihydrofolate <=> Folate. Dihydrofolate + NAD+ <=> Folate + NADH + H+ (R02235, EC 1.5.1.3). Catalysed by dihydrofolate reductase: folA.
* Folate => Tetrahydrofolate. Tetrahydrofolate + 2 NAD+ <=> Folate + 2 NADH + 2 H+ (R00937, EC 1.5.1.3). Catalysed by dihydrofolate reductase: folA.
* Tetrahydrofolate <=> THF-L-glutamate. ATP + Tetrahydrofolate + L-Glutamate <=> ADP + Orthophosphate + THF-L-glutamate (R00942, EC 6.3.2.17). Catalysed by dihydrofolate synthase / folylpolyglutamate synthase: folC.
* Folate => Tetrahydrofolate. Tetrahydrofolate + 2 NADP+ <=> Folate + 2 NADPH + 2 H+ (R00940, EC 1.5.1.3). Catalysed by dihydrofolate reductase: folA.
* Dihydrofolate <=> Folate. Dihydrofolate + NADP+ <=> Folate + NADPH + H+ (R02236, EC 1.5.1.3). Catalysed by dihydrofolate reductase: folA.
* 7,8-Dihydrobiopterin => Tetrahydrobiopterin. Tetrahydrobiopterin + NADP+ <=> 7,8-Dihydrobiopterin + NADPH + H+ (R11765, EC 1.5.1.3). Catalysed by dihydrofolate reductase: folA.
* Molybdoenzyme molybdenum cofactor => Guanylyl molybdenum cofactor. Molybdoenzyme molybdenum cofactor + GTP <=> Guanylyl molybdenum cofactor + Diphosphate (R11581, EC 2.7.7.77). Catalysed by molybdenum cofactor guanylyltransferase: mobA (PSMK_20300).
* Chorismate => 4-Amino-4-deoxychorismate. Chorismate + L-Glutamine <=> 4-Amino-4-deoxychorismate + L-Glutamate (R01716, EC 2.6.1.85). Catalysed by para-aminobenzoate synthetase component II: pabA (PSMK_15700); para-aminobenzoate synthetase component I: pabB (PSMK_16470).
* THF-polyglutamate <=> THF-polyglutamate. ATP + THF-polyglutamate(n) + L-Glutamate <=> ADP + Orthophosphate + THF-polyglutamate(n+1) (R04241, EC 6.3.2.17). Catalysed by dihydrofolate synthase / folylpolyglutamate synthase: folC.

[Modules complete in this genome]
* PreQ1 biosynthesis, GTP => 7-Aminomethyl-7-deazaguanine (M00988)
